Protein modification > phosphorylation > TKL protein kinase superfamily > protein kinase (LRR-VII)
Actinidia chinensis, MapMan bin assignment (PLAZA 5.0)

Identifier: 18.4.1.7
Parent bin: Protein modification > phosphorylation > TKL protein kinase superfamily

Genes assigned to this bin (11):
- Actinidia22997
- Actinidia17460
- Actinidia02069
- Actinidia01002
- Actinidia04296
- Actinidia35585
- Actinidia17459
- Actinidia16785
- Actinidia25046
- Actinidia38327
- Actinidia31011
